Vesicle trafficking > post-Golgi trafficking > clathrin coated vesicle (CCV) machinery > TPLATE cargo co-adaptor complex > component TWD40
Chenopodium quinoa, MapMan bin assignment (PLAZA 5.0)

Identifier: 22.3.1.7.4
Parent bin: Vesicle trafficking > post-Golgi trafficking > clathrin coated vesicle (CCV) machinery > TPLATE cargo co-adaptor complex

Genes assigned to this bin (4):
LOC110711655, LOC110714800, LOC110718079, LOC110727102
